# Lipid metabolism > lipid degradation > fatty acid degradation > glyoxylate cycle > peroxisomal NAD-dependent malate dehydrogenase

Organism: Marchantia polymorpha
Source: MapMan bin assignment (PLAZA 5.0)

Genes assigned to this bin (1):
- Mapoly0015s0129

Identifier: 5.7.3.6.5
Parent bin: Lipid metabolism > lipid degradation > fatty acid degradation > glyoxylate cycle
